Organism: Utricularia gibba
Source: MapMan bin assignment (PLAZA 5.0)

MIP family (24):
unitig_0.g2349, unitig_899.g15364, unitig_26.g10004, unitig_0.g395, unitig_749.g14272, unitig_578.g15715, unitig_62.g23918, unitig_8.g3799, unitig_748.g7370, unitig_699.g19186, unitig_0.g2408, unitig_21.g20841, unitig_32.g11095, unitig_26.g9700, unitig_749.g13988, unitig_27.g25046, unitig_0.g1238, unitig_748.g7434, unitig_26.g9221, unitig_746.g26620, unitig_60.g25587, unitig_26.g10087, unitig_37.g12922, unitig_22.g5351

Anion channel (4):
unitig_26.g9685, unitig_0.g2463, unitig_46.g18809, unitig_46.g17948

Anion channel (8):
unitig_90.g27530, unitig_21.g20559, unitig_0.g110, unitig_899.g15459, unitig_578.g16667, unitig_899.g15379, unitig_92.g28233, unitig_578.g16475

Copper cation channel (5):
unitig_32.g11516, unitig_37.g12244, unitig_578.g15886, unitig_749.g14174, unitig_8.g4428

Magnesium cation transporter (1):
unitig_578.g16384

Calcium-dependent anion channel (1):
unitig_26.g8931

MCU calcium uniporter complex (6):
unitig_32.g10764, unitig_22.g6779, unitig_37.g12718, unitig_22.g5200, unitig_748.g8405, unitig_0.g428

Fluoride anion export channel (3):
unitig_748.g7679, unitig_32.g11457, unitig_748.g7680

Mechanosensitive ion channel (1):
unitig_744.g24487

VIC superfamily (9):
unitig_0.g2808, unitig_37.g12578, unitig_747.g21875, unitig_748.g7027, unitig_748.g7028, unitig_748.g7312, unitig_748.g7913, unitig_748.g8632, unitig_749.g13960

CorA family (20):
unitig_0.g2730, unitig_0.g892, unitig_22.g6648, unitig_22.g6853, unitig_26.g9152, unitig_52.g17465, unitig_578.g16372, unitig_62.g23258, unitig_62.g23620, unitig_699.g19854, unitig_744.g24196, unitig_744.g24705, unitig_748.g7439, unitig_750.g28486, unitig_8.g3184, unitig_8.g4730, unitig_8.g4731, unitig_85.g27264, unitig_88.g27754, unitig_899.g15427

AMT family (10):
unitig_32.g11689, unitig_37.g12357, unitig_37.g12655, unitig_37.g12656, unitig_46.g18577, unitig_46.g18660, unitig_744.g24506, unitig_748.g7338, unitig_748.g8290, unitig_899.g14421

Mechanosensitive ion channel (10):
unitig_0.g2094, unitig_0.g2360, unitig_749.g14344, unitig_0.g34, unitig_578.g16566, unitig_699.g19577, unitig_22.g6713, unitig_749.g13834, unitig_26.g9294, unitig_748.g7244

Mechanosensitive cation channel (1):
unitig_32.g11230

Calcium-permeable channel (11):
unitig_61.g26326, unitig_26.g9769, unitig_0.g2301, unitig_747.g21359, unitig_21.g20292, unitig_750.g28445, unitig_736.g22261, unitig_61.g26098, unitig_92.g28109, unitig_90.g27492, unitig_37.g12124

Chloride anion channel (1):
unitig_8.g3394

Ligand-gated cation channel (21):
unitig_8.g4518, unitig_748.g7397, unitig_32.g11627, unitig_899.g15498, unitig_32.g11628, unitig_62.g23618, unitig_26.g9877, unitig_748.g7399, unitig_62.g23617, unitig_578.g15985, unitig_3.g31662, unitig_85.g27285, unitig_699.g19616, unitig_749.g13892, unitig_32.g11629, unitig_8.g4517, unitig_748.g7400, unitig_748.g7396, unitig_699.g19615, unitig_748.g7765, unitig_3.g31661

MapMan bin: Solute transport > channels
Identifier: 24.3
Parent bin: Solute transport
Child terms with annotated genes: Solute transport > channels > MIP family (24); Solute transport > channels > anion channel (SLAC) (4); Solute transport > channels > anion channel (QUAC/ALMT) (8); Solute transport > channels > copper cation channel (COPT) (5); Solute transport > channels > magnesium cation transporter (MMgT) (1); Solute transport > channels > calcium-dependent anion channel (Ca-ClC) (1); Solute transport > channels > MCU calcium uniporter complex (6); Solute transport > channels > fluoride anion export channel (FEX) (3); Solute transport > channels > mechanosensitive ion channel (Piezo) (1); Solute transport > channels > VIC superfamily (9); Solute transport > channels > CorA family (20); Solute transport > channels > AMT family (10); Solute transport > channels > mechanosensitive ion channel (MSL) (10); Solute transport > channels > mechanosensitive cation channel (MCA) (1); Solute transport > channels > calcium-permeable channel (OSCA) (11); Solute transport > channels > chloride anion channel (VCCN) (1); Solute transport > channels > ligand-gated cation channel (GLR) (21)
